A KEGG organism pathway
Organism: Algicella marina (Prokaryotes > Bacteria > Alphaproteobacteria > Algicella)
The steps and any description are KEGG's general ones. This genome's genes are matched to them by orthology.

Genes
- GO499_13675: RNA pyrophosphohydrolase [K08311; EC 3.6.1.-]
- GO499_05310: Rne/Rng family ribonuclease [K08300; EC 3.1.26.12]
- GO499_07160: phosphopyruvate hydratase [K01689; EC 4.2.1.11]
- pnp (GO499_16845): polyribonucleotide nucleotidyltransferase [K00962; EC 2.7.7.8]
- rnr (GO499_12145): ribonuclease R [K12573; EC 3.1.13.1]
- recQ (GO499_16760): DNA helicase RecQ [K03654; EC 5.6.2.4]
- rho (GO499_16170): transcription termination factor Rho [K03628]
- GO499_05220: MBL fold metallo-hydrolase [K12574; EC 3.1.-.-]
- dnaK (GO499_16965): molecular chaperone DnaK [K04043]
- groL (GO499_12255): chaperonin GroEL [K04077; EC 5.6.1.7]
- hfq (GO499_06095): RNA chaperone Hfq [K03666]
- GO499_10425: RNA degradosome polyphosphate kinase [K00937; EC 2.7.4.1]
- ppk2 (GO499_06940): polyphosphate kinase 2 [K22468; EC 2.7.4.34]
- GO499_18160: CCA tRNA nucleotidyltransferase [K00970; EC 2.7.7.19]

This pathway is RNA degradation - Algicella marina.
KEGG pathway amaq03018
Class: Genetic Information Processing > Folding, sorting and degradation
